IMP biosynthesis via salvage pathway in Mycobacterium lacus

Class: Purine metabolism. Proteins placed by automatic annotation (unreviewed entries).

Sub-pathway: IMP from hypoxanthine
Step 1 of 1: hypoxanthine phosphoribosyltransferase (EC 2.4.2.8). Genes: hpt (MLAC_46730, A0A7I7NSW5)
  GMP + diphosphate = guanine + 5-phospho-alpha-D-ribose 1-diphosphate [RHEA:25424]
  IMP + diphosphate = hypoxanthine + 5-phospho-alpha-D-ribose 1-diphosphate [RHEA:17973]
